Pathway: Glutathione metabolism - Caldimonas brevitalea
KEGG pathway pbh00480
Organism: Caldimonas brevitalea (Prokaryotes > Bacteria > Betaproteobacteria > Caldimonas)
Genes are placed on KEGG's reference pathway by orthology. The organism may not use every step.
Class: Metabolism > Metabolism of other amino acids

Glutathione biosynthesis, glutamate => glutathione (module M00118, complete in this genome):
1. L-Glutamate => gamma-L-Glutamyl-L-cysteine. ATP + L-Glutamate + L-Cysteine <=> ADP + Orthophosphate + gamma-L-Glutamyl-L-cysteine (R00894, EC 6.3.2.2). Catalysed by glutamate---cysteine ligase: gshA (AAW51_5040); glutamate---cysteine ligase / carboxylate-amine ligase: ybdK (AAW51_4830).
2. gamma-L-Glutamyl-L-cysteine => Glutathione. ATP + gamma-L-Glutamyl-L-cysteine + Glycine <=> ADP + Orthophosphate + Glutathione (R00497, EC 6.3.2.3). Catalysed by glutathione synthase: gshB (AAW51_5037).

Further reactions:
- 5-Oxoproline => L-Glutamate. ATP + 5-Oxoproline + 2 H2O <=> ADP + Orthophosphate + L-Glutamate (R00251, EC 3.5.2.9). Catalysed by 5-oxoprolinase (ATP-hydrolysing): AAW51_0113.
- NADPH + Glutathione disulfide => NADP+ + Glutathione. 2 Glutathione + NADP+ <=> Glutathione disulfide + NADPH + H+ (R00115, EC 1.8.1.7). Catalysed by glutathione reductase (NADPH): AAW51_3599.
- Glutathione => Glutathione disulfide. Hydrogen peroxide + 2 Glutathione <=> Glutathione disulfide + 2 H2O (R00274, EC 1.11.1.9). Catalysed by glutathione peroxidase: AAW51_5346.
- Glutathione => Cys-Gly + L-Glutamate. Glutathione + H2O <=> Cys-Gly + L-Glutamate (R00494, EC 3.4.19.13). Catalysed by gamma-glutamyltranspeptidase / glutathione hydrolase: ggt (AAW51_1942), ggt (AAW51_3820).
- Cys-Gly => Glycine + L-Cysteine. Cys-Gly + H2O <=> L-Cysteine + Glycine (R00899, EC 3.4.11.1, 3.4.11.2). Catalysed by leucyl aminopeptidase: AAW51_3106; aminopeptidase N: pepN (AAW51_3944).
- Glutathione + L-Amino acid => (5-L-Glutamyl)-L-amino acid + Cys-Gly. Glutathione + L-Amino acid <=> Cys-Gly + (5-L-Glutamyl)-L-amino acid (R01262, EC 2.3.2.2). Catalysed by gamma-glutamyltranspeptidase / glutathione hydrolase: ggt.
- RX + Glutathione => R-S-Glutathione. RX + Glutathione <=> Halide + R-S-Glutathione (R03522, EC 2.5.1.18). Catalysed by glutathione S-transferase: AAW51_0008, AAW51_0020, AAW51_0311, gst (AAW51_0564), AAW51_0689, AAW51_0733, AAW51_4080, AAW51_4384, AAW51_5505, AAW51_5511.
- R-S-Glutathione => R-S-Cysteinylglycine + L-Glutamate. R-S-Glutathione + H2O <=> R-S-Cysteinylglycine + L-Glutamate (R03916, EC 2.3.2.2). Catalysed by gamma-glutamyltranspeptidase / glutathione hydrolase: ggt.
- R-S-Cysteinylglycine => S-Substituted L-cysteine + Glycine. R-S-Cysteinylglycine + H2O <=> S-Substituted L-cysteine + Glycine (R04951, EC 3.4.11.1, 3.4.11.2). Catalysed by leucyl aminopeptidase: AAW51_3106; aminopeptidase N: pepN.
- Glutathione <=> Cys-Gly + 5-Oxoproline (R11861, EC 4.3.2.7). Catalysed by glutathione-specific gamma-glutamylcyclotransferase: chaC (AAW51_1461).
- Glutathione => Glutathione disulfide. 2 Glutathione + ROOH <=> Glutathione disulfide + H2O + ROH (R12578, EC 1.11.1.27). Catalysed by glutaredoxin/glutathione-dependent peroxiredoxin: AAW51_4897.
- NADP+ => NADPH. Isocitrate + NADP+ <=> 2-Oxoglutarate + CO2 + NADPH + H+ (R00267, EC 1.1.1.42). Catalysed by isocitrate dehydrogenase: AAW51_1968.
- NADP+ => NADPH. beta-D-Glucose 6-phosphate + NADP+ <=> D-Glucono-1,5-lactone 6-phosphate + NADPH + H+ (R02736, EC 1.1.1.363, 1.1.1.49). Catalysed by glucose-6-phosphate 1-dehydrogenase: AAW51_0973.
- Putrescine => Spermidine. S-Adenosylmethioninamine + Putrescine <=> 5'-Methylthioadenosine + Spermidine (R01920, EC 2.5.1.16). Catalysed by spermidine synthase: AAW51_3825, speE (AAW51_4866).
- Cadaverine => Aminopropylcadaverine. S-Adenosylmethioninamine + Cadaverine <=> 5'-Methylthioadenosine + Aminopropylcadaverine (R08359, EC 2.5.1.16). Catalysed by spermidine synthase: AAW51_3825, speE.

Other genes on the map:
- AAW51_0239: glutathione S-transferase

Modules complete in this genome:
- Glutathione biosynthesis, glutamate => glutathione (M00118)
